A KEGG organism pathway
Organism: Ectopseudomonas toyotomiensis (Prokaryotes > Bacteria > other Gammaproteobacteria > Ectopseudomonas)
The steps and any description are KEGG's general ones. This genome's genes are matched to them by orthology.

Reactions:
  5-Oxoproline => L-Glutamate. ATP + 5-Oxoproline + 2 H2O <=> ADP + Orthophosphate + L-Glutamate (R00251, EC 3.5.2.9). Catalysed by 5-oxoprolinase (ATP-hydrolysing) subunit A: JWV26_01520, JWV26_15040; 5-oxoprolinase (ATP-hydrolysing) subunit B: JWV26_01525; 5-oxoprolinase (ATP-hydrolysing) subunit C: JWV26_01530.
  Glutathione => Cys-Gly + L-Glutamate. Glutathione + H2O <=> Cys-Gly + L-Glutamate (R00494, EC 3.4.19.13). Catalysed by gamma-glutamyltranspeptidase / glutathione hydrolase: ggt (JWV26_07955).
  Glutathione + L-Amino acid => (5-L-Glutamyl)-L-amino acid + Cys-Gly. Glutathione + L-Amino acid <=> Cys-Gly + (5-L-Glutamyl)-L-amino acid (R01262, EC 2.3.2.2). Catalysed by gamma-glutamyltranspeptidase / glutathione hydrolase: ggt.
  R-S-Glutathione => R-S-Cysteinylglycine + L-Glutamate. R-S-Glutathione + H2O <=> R-S-Cysteinylglycine + L-Glutamate (R03916, EC 2.3.2.2). Catalysed by gamma-glutamyltranspeptidase / glutathione hydrolase: ggt.

Name of this pathway: Glutathione metabolism - Ectopseudomonas toyotomiensis
KEGG pathway pty00480
Class: Metabolism > Metabolism of other amino acids

Modules complete in this genome:
  Glutathione biosynthesis, glutamate => glutathione (M00118)
